Pathway: Valine, leucine and isoleucine degradation - Myroides odoratus
KEGG pathway moa00280
Organism: Myroides odoratus (Prokaryotes > Bacteria > Bacteroidota > Myroides)
Genes are placed on KEGG's reference pathway by orthology. The organism may not use every step.
Class: Metabolism > Amino acid metabolism

Reactions:
  L-Leucine <=> 4-Methyl-2-oxopentanoate. L-Leucine + 2-Oxoglutarate <=> 4-Methyl-2-oxopentanoate + L-Glutamate (R01090, EC 2.6.1.42). Catalysed by branched-chain amino acid aminotransferase: I6I89_03705, I6I89_04295.
  4-Methyl-2-oxopentanoate + Thiamin diphosphate => 3-Methyl-1-hydroxybutyl-ThPP. 4-Methyl-2-oxopentanoate + Thiamin diphosphate <=> 3-Methyl-1-hydroxybutyl-ThPP + CO2 (R07601, EC 1.2.4.4). Catalysed by 2-oxoisovalerate dehydrogenase E1 component: I6I89_07810.
  3-Methyl-1-hydroxybutyl-ThPP + Enzyme N6-(lipoyl)lysine <=> [Dihydrolipoyllysine-residue (2-methylpropanoyl)transferase] S-(3-methylbutanoyl)dihydrolipoyllysine + Thiamin diphosphate (R07602, EC 1.2.4.4). Catalysed by 2-oxoisovalerate dehydrogenase E1 component: I6I89_07810.
  Enzyme N6-(dihydrolipoyl)lysine => Enzyme N6-(lipoyl)lysine. Enzyme N6-(dihydrolipoyl)lysine + NAD+ <=> Enzyme N6-(lipoyl)lysine + NADH + H+ (R07618, EC 1.8.1.4). Catalysed by dihydrolipoyl dehydrogenase: lpdA (I6I89_02475), lpdA (I6I89_04515), lpdA (I6I89_06925).
  3-Methylcrotonyl-CoA => 3-Methylglutaconyl-CoA. ATP + 3-Methylcrotonyl-CoA + HCO3- <=> ADP + Orthophosphate + 3-Methylglutaconyl-CoA (R04138, EC 6.4.1.4). Catalysed by 3-methylcrotonyl-CoA carboxylase beta subunit: I6I89_05055.
  (S)-3-Hydroxy-3-methylglutaryl-CoA => Acetoacetate. (S)-3-Hydroxy-3-methylglutaryl-CoA <=> Acetyl-CoA + Acetoacetate (R01360, EC 4.1.3.4). Catalysed by hydroxymethylglutaryl-CoA lyase: I6I89_10430.
  (R)-Methylmalonyl-CoA <=> Succinyl-CoA (R00833, EC 5.4.99.2). Catalysed by methylmalonyl-CoA mutase: I6I89_12695, I6I89_12700.
  3-Methyl-2-oxobutanoic acid + Thiamin diphosphate => 2-Methyl-1-hydroxypropyl-ThPP. 3-Methyl-2-oxobutanoic acid + Thiamin diphosphate <=> 2-Methyl-1-hydroxypropyl-ThPP + CO2 (R07599, EC 1.2.4.4). Catalysed by 2-oxoisovalerate dehydrogenase E1 component: I6I89_07810.
  2-Methyl-1-hydroxypropyl-ThPP + Enzyme N6-(lipoyl)lysine <=> [Dihydrolipoyllysine-residue (2-methylpropanoyl)transferase] S-(2-methylpropanoyl)dihydrolipoyllysine + Thiamin diphosphate (R07600, EC 1.2.4.4). Catalysed by 2-oxoisovalerate dehydrogenase E1 component: I6I89_07810.
  (S)-3-Methyl-2-oxopentanoic acid + Thiamin diphosphate => 2-Methyl-1-hydroxybutyl-ThPP. (S)-3-Methyl-2-oxopentanoic acid + Thiamin diphosphate <=> 2-Methyl-1-hydroxybutyl-ThPP + CO2 (R07603, EC 1.2.4.4). Catalysed by 2-oxoisovalerate dehydrogenase E1 component: I6I89_07810.
  Enzyme N6-(lipoyl)lysine + 2-Methyl-1-hydroxybutyl-ThPP => [Dihydrolipoyllysine-residue (2-methylpropanoyl)transferase] S-(2-methylbutanoyl)dihydrolipoyllysine + Thiamin diphosphate. 2-Methyl-1-hydroxybutyl-ThPP + Enzyme N6-(lipoyl)lysine <=> [Dihydrolipoyllysine-residue (2-methylpropanoyl)transferase] S-(2-methylbutanoyl)dihydrolipoyllysine + Thiamin diphosphate (R07604, EC 1.2.4.4). Catalysed by 2-oxoisovalerate dehydrogenase E1 component: I6I89_07810.
  2-Methylacetoacetyl-CoA => Propanoyl-CoA + Acetyl-CoA. Propanoyl-CoA + Acetyl-CoA <=> CoA + 2-Methylacetoacetyl-CoA (R00927, EC 2.3.1.16). Catalysed by acetyl-CoA acyltransferase: I6I89_07865.
  Acetyl-CoA <=> Acetoacetyl-CoA. 2 Acetyl-CoA <=> CoA + Acetoacetyl-CoA (R00238, EC 2.3.1.16, 2.3.1.9). Catalysed by acetyl-CoA C-acetyltransferase: I6I89_06930, I6I89_12630; acetyl-CoA acyltransferase: I6I89_07865.
  (S)-3-Hydroxyisobutyrate <=> (S)-Methylmalonate semialdehyde. (S)-3-Hydroxyisobutyrate + NAD+ <=> (S)-Methylmalonate semialdehyde + NADH + H+ (R05066, EC 1.1.1.31). Catalysed by 3-hydroxyisobutyrate dehydrogenase: mmsB (I6I89_07715).
  Acetoacetate <=> Acetoacetyl-CoA. Succinyl-CoA + Acetoacetate <=> Succinate + Acetoacetyl-CoA (R00410, EC 2.8.3.5). Catalysed by 3-oxoacid CoA-transferase subunit A: I6I89_16240; 3-oxoacid CoA-transferase subunit B: I6I89_16235.
  L-Valine <=> 3-Methyl-2-oxobutanoic acid. L-Valine + 2-Oxoglutarate <=> 3-Methyl-2-oxobutanoic acid + L-Glutamate (R01214, EC 2.6.1.42). Catalysed by branched-chain amino acid aminotransferase: I6I89_03705, I6I89_04295.
  2-Methyl-3-oxopropanoate => Propanoyl-CoA. 2-Methyl-3-oxopropanoate + CoA + NAD+ <=> Propanoyl-CoA + CO2 + NADH + H+ (R00922, EC 1.2.1.27). Catalysed by malonate-semialdehyde dehydrogenase (acetylating) / methylmalonate-semialdehyde dehydrogenase: I6I89_07730.
  L-Isoleucine <=> (S)-3-Methyl-2-oxopentanoic acid. L-Isoleucine + 2-Oxoglutarate <=> (S)-3-Methyl-2-oxopentanoic acid + L-Glutamate (R02199, EC 2.6.1.42). Catalysed by branched-chain amino acid aminotransferase: I6I89_03705, I6I89_04295.
